CTP biosynthesis via de novo pathway in Penicillium rubens Wisconsin 54-1255

Class: Pyrimidine metabolism. Proteins placed by automatic annotation (unreviewed entries).

Sub-pathway: CTP from UDP
Step 2 of 2: CTP synthase (glutamine hydrolyzing) (EC 6.3.4.2). Genes: Pc13g07130 (B6H3Q0), Pc20g12420 (B6HGK3)
  UTP + L-glutamine + ATP + H2O = CTP + L-glutamate + ADP + phosphate + 2 H(+) [RHEA:26426]
